Methionine biosynthesis in Leptospira interrogans serovar Lai 56601

Genome GCF_000092565.1 (Spirochaetota); 7 of 10 orthologous groups present.

- ThrA, Homoserine dehydrogenase (COG0460; EC 1.1.1.3): LA_RS14855 (WP_000439719.1, 429 aa)
  (1) L-homoserine + NAD(+) = L-aspartate 4-semialdehyde + NADH + H(+). (2) L-homoserine + NADP(+) = L-aspartate 4-semialdehyde + NADPH + H(+)
- MetC, Cystathionine gamma-synthase (COG0626; EC 2.5.1.48): LA_RS00520 (WP_000910561.1, 500 aa)
  O-succinyl-L-homoserine + L-cysteine = L,L-cystathionine + succinate + H(+)
- MET2, Homoserine O-acetyltransferase (COG2021; EC 2.3.1.31): LA_RS08535 (WP_001005981.1, 366 aa)
  L-homoserine + acetyl-CoA = O-acetyl-L-homoserine + CoA
- MET17, O-acetylhomoserine sulfhydrylase (COG2873; EC 2.5.1.49): LA_RS08540 (WP_001137848.1, 434 aa)
  O-acetyl-L-homoserine + methanethiol = L-methionine + acetate + H(+)
- MetH1, Methionine synthase I (cobalamin-dependent), methyltransferase domain (COG0646; EC 2.1.1.13): LA_RS18185 (WP_000262613.1, 1247 aa)
  (6S)-5-methyl-5,6,7,8-tetrahydrofolate + L-homocysteine = (6S)-5,6,7,8-tetrahydrofolate + L-methionine
- MetH2, Methionine synthase I, cobalamin-binding domain (COG1410; EC 2.1.1.13): LA_RS18185 (WP_000262613.1, 1247 aa)
  (6S)-5-methyl-5,6,7,8-tetrahydrofolate + L-homocysteine = (6S)-5,6,7,8-tetrahydrofolate + L-methionine
- MetK, S-adenosylmethionine synthetase (COG0192; EC 2.5.1.6): LA_RS10960 (WP_000053346.1, 386 aa)
  L-methionine + ATP + H2O = S-adenosyl-L-methionine + phosphate + diphosphate
Not found in this genome: MetA (COG1897), MetE (COG0620), MetK2 (COG1812)
